Methylglyoxal degradation in Photobacterium galatheae

Class: Secondary metabolite metabolism. Proteins placed by automatic annotation (unreviewed entries).

Sub-pathway: (R)-lactate from methylglyoxal
Step 2 of 2: hydroxyacylglutathione hydrolase (EC 3.1.2.6). Genes: gloB (EA58_12915, A0A066RLD3)
  an S-(2-hydroxyacyl)glutathione + H2O = a 2-hydroxy carboxylate + glutathione + H(+) [RHEA:21864]
